GDP-L-fucose biosynthesis via de novo pathway in Methylomagnum ishizawai

Class: Nucleotide-sugar biosynthesis. Proteins placed by automatic annotation (unreviewed entries).

Sub-pathway: GDP-L-fucose from GDP-alpha-D-mannose
Step 2 of 2: GDP-L-fucose synthase (EC 1.1.1.271). Genes: fcl (SAMN02949497_3800, A0A1Y6D6D5)
  GDP-beta-L-fucose + NADP(+) = GDP-4-dehydro-alpha-D-rhamnose + NADPH + H(+) [RHEA:18885]
